Insect hormone biosynthesis in Pediculus humanus subsp. corporis
Subsystem of Path2Models BMID000000141466, a genome-scale metabolic model of Pediculus humanus subsp. corporis. It holds 15 reactions and 11 genes.
The model assigns no subsystems; reactions are grouped by the KEGG pathway of their KEGG reaction, so a group may be only a fragment of its pathway. Arrows are two-way because the pipeline did not curate directions.

1. Cholesterol:NADP+ delta7-oxidoreductase (MNXR1552_i), EC 1.3.1.21
   H(+) + NADPH + cholesta-5,7-dien-3beta-ol ⇌ cholesterol + NADP(+)  (intracellular)
   Genes: Phum_PHUM060150

2. R08148 (MNXR17886_i), EC 1.14.13.-
   H2O + juvenile hormone III + NADP(+) ⇌ H(+) + dioxygen + (2E,6E)-farnesyl methyl ester + NADPH  (intracellular)
   Genes: Phum_PHUM035220

3. R08147 (MNXR60672_i)
   (2-trans-6-trans)-farnesoate ⇌ (2E,6E)-farnesyl methyl ester  (intracellular)
   Genes: Phum_PHUM350920

4. Ecdysone, hydrogen-donor:oxygen oxidoreductase (20-hydroxylating) (MNXR59361_i), EC 1.14.99.22
   H2O + 20-hydroxyecdysone + an oxidized electron acceptor ⇌ ecdysone + AH2 + dioxygen  (intracellular)
   Genes: Phum_PHUM213010

5. R08135 (MNXR17873_i)
   ecdysone ⇌ 2-deoxyecdysone  (intracellular)
   Genes: Phum_PHUM320260

6. R08134 (MNXR17872_i)
   2-deoxyecdysone ⇌ 3beta,5beta-Ketotriol  (intracellular)
   Genes: Phum_PHUM246210

7. R08133 (MNXR17871_i)
   2,22,25-trideoxyecdysone ⇌ 3beta,5beta-Ketotriol  (intracellular)
   Genes: Phum_PHUM319530

8. R08151 (MNXR17889_i), EC 2.1.1.-
   S-adenosyl-L-homocysteine + juvenile hormone III ⇌ S-adenosyl-L-methionine + juvenile hormone III acid  (intracellular)
   Genes: Phum_PHUM350920

9. R08152 (MNXR45834_i)
   H2O + juvenile hormone III acid ⇌ (10S)-Juvenile hormone III acid diol  (intracellular)
   Genes: Phum_PHUM530330

10. R08153 (MNXR17891_i)
   H2O + juvenile hormone III ⇌ (10S)-Juvenile hormone III diol  (intracellular)
   Genes: Phum_PHUM530330

11. R08139 (MNXR17877_i)
   3-dehydroecdysone ⇌ 3-Dehydro-2-deoxyecdysone  (intracellular)
   Genes: Phum_PHUM320260

12. R08138 (MNXR17876_i)
   3-Dehydro-2-deoxyecdysone ⇌ 2,22-Dideoxy-3-dehydroecdysone  (intracellular)
   Genes: Phum_PHUM246210

13. R08136 (MNXR17874_i)
   2,22-Dideoxy-3-dehydroecdysone ⇌ 14alpha-Hydroxy-5beta-cholest-7-ene-3,6-dione  (intracellular)
   Genes: Phum_PHUM319530

14. R08132 (MNXR17870_i)
   cholesta-5,7-dien-3beta-ol ⇌ 14alpha-Hydroxy-5beta-cholest-7-ene-3,6-dione  (intracellular)
   Genes: Phum_PHUM193900 or Phum_PHUM458710

15. R08143 (MNXR17881_i), EC 1.14.-.-
   20-hydroxyecdysone ⇌ 20,26-dihydroxyecdysone  (intracellular)
   Genes: Phum_PHUM319540

Genes: Phum_PHUM060150, Phum_PHUM530330, Phum_PHUM035220, Phum_PHUM350920, Phum_PHUM319530, Phum_PHUM246210, Phum_PHUM320260, Phum_PHUM213010, Phum_PHUM319540, Phum_PHUM193900, Phum_PHUM458710